Glycolysis in Megasphaera geminata F0357

Class: Carbohydrate degradation. Proteins placed by automatic annotation (unreviewed entries).

Sub-pathway: D-glyceraldehyde 3-phosphate and glycerone phosphate from D-glucose
Step 1 of 4: hexokinase (EC 2.7.1.1). Genes: HMPREF0080_01982 (G9YJX6)
  D-fructose + ATP = D-fructose 6-phosphate + ADP + H(+) [RHEA:16125]
Step 2 of 4: glucose-6-phosphate isomerase (EC 5.3.1.9). Genes: pgi (HMPREF0080_00536, G9YFX2)
  alpha-D-glucose 6-phosphate = beta-D-fructose 6-phosphate [RHEA:11816]
Step 3 of 4: 6-phosphofructokinase (EC 2.7.1.11). Genes: pfkA (HMPREF0080_01508, G9YIL5)
  beta-D-fructose 6-phosphate + ATP = beta-D-fructose 1,6-bisphosphate + ADP + H(+) [RHEA:16109]

Sub-pathway: D-glyceraldehyde 3-phosphate from glycerone phosphate
Step 1 of 1: triose-phosphate isomerase (EC 5.3.1.1). Genes: tpiA (HMPREF0080_01836, G9YJI5)
  D-glyceraldehyde 3-phosphate = dihydroxyacetone phosphate [RHEA:18585]

Sub-pathway: pyruvate from D-glyceraldehyde 3-phosphate
Step 2 of 5: phosphoglycerate kinase (EC 2.7.2.3). Genes: pgk (HMPREF0080_01835, G9YJI4)
  (2R)-3-phosphoglycerate + ATP = (2R)-3-phospho-glyceroyl phosphate + ADP [RHEA:14801]
Step 3 of 5: phosphoglycerate mutase (2,3-diphosphoglycerate-dependent) (EC 5.4.2.11); phosphoglycerate mutase (2,3-diphosphoglycerate-independent) (EC 5.4.2.12). Genes: gpmI (HMPREF0080_01831, G9YJI0)
  (2R)-2-phosphoglycerate = (2R)-3-phosphoglycerate [RHEA:15901]
Step 5 of 5: pyruvate kinase (EC 2.7.1.40). Genes: HMPREF0080_00967 (G9YH42)
  pyruvate + ATP = phosphoenolpyruvate + ADP + H(+) [RHEA:18157]

Not placed at a step:
Other members. Genes: HMPREF0080_01607 (G9YIW3)
